Protein glycosylation in Halalkalicoccus jeotgali B3

Class: Protein modification. Proteins placed by automatic annotation (unreviewed entries).

Other members. Genes: C497_12037 (D8J4P2)
